phaeogem Halopteris paniculata: cardiolipin biosynthesis I
Organism: Halopteris paniculata
3 reactions and 7 genes.

- a CDP-diacylglycerol + sn-glycerol 3-phosphate => CMP + a phosphatidylglycerophosphate + H+ in the cytosol. 3-phosphatidyl-1'-glycerol-3'-phosphate synthase, encoded by (H_paniculata_contig9081_16916_1) or (H_paniculata_contig4998_12213_1).
- a phosphatidylglycerophosphate + H2O => a phosphatidylglycerol + phosphate in the cytosol. PGP phosphatase, encoded by (H_paniculata_contig4261_10892_1) or (H_paniculata_contig9091_16925_1) or (H_paniculata_contig2582_7043_1).
- 2 a phosphatidylglycerol => a cardiolipin + glycerol in the cytosol. CARDIOLIPSYN-RXN, encoded by (H_paniculata_contig802_16042_1) or (H_paniculata_contig61902_13919_1).